Predicted complex GNRHR-PDXK
Organism: Homo sapiens
Complex Portal accession: CPX-23641

Components:
PDXK (Pyridoxal kinase, UniProt O00764)
GNRHR (Gonadotropin-releasing hormone receptor, UniProt P30968)

hu.MAP: huMAP3_13874.1
Evidence: machine learning method evidence used in automatic assertion (ECO:0008004)